A KEGG organism pathway
Organism: Malurus melanocephalus (red-backed fairy wren) (Eukaryotes > Animals > Birds > Passeriformes)
Genes are placed on KEGG's reference pathway by orthology. The organism may not use every step.

[Reaction sequence 1]
Step 1: sn-Glycerol 3-phosphate => 1-Acyl-sn-glycerol 3-phosphate. sn-Glycerol 3-phosphate + Acyl-CoA <=> 1-Acyl-sn-glycerol 3-phosphate + CoA (R00851, EC 2.3.1.15). Catalysed by glycerol-3-phosphate O-acyltransferase 1/2: GPAM (130582100); glycerol-3-phosphate O-acyltransferase 3/4: 130575360, 130575361, GPAT4 (130584488).
Step 2: 1-Acyl-sn-glycerol 3-phosphate => Phosphatidate. Phosphatidate + CoA <=> 1-Acyl-sn-glycerol 3-phosphate + Acyl-CoA (R02241, EC 2.3.1.51). Catalysed by lysophosphatidate acyltransferase: AGPAT2 (130576675), 130587827, 130574609; lysocardiolipin and lysophospholipid acyltransferase: LCLAT1 (130580589); lysophospholipid acyltransferase 1/2: MBOAT1 (130580420), MBOAT2 (130576709); lysophosphatidic acid acyltransferase / lysophosphatidylinositol acyltransferase: AGPAT3 (130581020), AGPAT4 (130576028); lysophosphatidiate acyltransferase: AGPAT5 (130579256).
Step 3: Phosphatidate => 1,2-Diacyl-sn-glycerol. Phosphatidate + H2O <=> 1,2-Diacyl-sn-glycerol + Orthophosphate (R02239, EC 3.1.3.4). Catalysed by phospholipid phosphatase: PLPP2 (130580204), PLPP1 (130588769), PLPP3 (130585136); phosphatidate phosphatase LPIN: 130580702, LPIN1 (130576094), LPIN2 (130572890); diacylglycerol diphosphate phosphatase / phosphatidate phosphatase: PLPP5 (130586096), PLPP4 (130581251).
Step 4: 1,2-Diacyl-sn-glycerol => Triacylglycerol. Triacylglycerol + CoA <=> 1,2-Diacyl-sn-glycerol + Acyl-CoA (R02251, EC 2.3.1.20). Catalysed by diacylglycerol O-acyltransferase 2: 130586372, DGAT2 (130579885).

[Reaction sequence 2]
Step 1: Triacylglycerol => 1,2-Diacyl-sn-glycerol. Triacylglycerol + H2O <=> 1,2-Diacyl-sn-glycerol + Fatty acid (R02250, EC 3.1.1.3). Catalysed by bile salt-stimulated lipase: CEL (130576723); pancreatic triacylglycerol lipase: 130575996; pancreatic lipase-related protein 3: 130575983, 130575984; patatin-like phospholipase domain-containing protein 2: PNPLA2 (130576635), 130585125; hepatic triacylglycerol lipase: LIPC (130583430); endothelial lipase: LIPG (130580746).
Step 2: 1,2-Diacyl-sn-glycerol => 1-Acylglycerol. 1,2-Diacyl-sn-glycerol + H2O <=> 1-Acylglycerol + Fatty acid (R02687, EC 3.1.1.3). Catalysed by bile salt-stimulated lipase: CEL; pancreatic triacylglycerol lipase: 130575996; pancreatic lipase-related protein 3: 130575983, 130575984; patatin-like phospholipase domain-containing protein 2: PNPLA2, 130585125; hepatic triacylglycerol lipase: LIPC; endothelial lipase: LIPG.
Step 3: 1-Acylglycerol => Glycerol. 1-Acylglycerol + H2O <=> Glycerol + Fatty acid (R01351, EC 3.1.1.23). Catalysed by acylglycerol lipase: MGLL (130589094).

[Further reactions]
  Glycerol => sn-Glycerol 3-phosphate. ATP + Glycerol <=> ADP + sn-Glycerol 3-phosphate (R00847, EC 2.7.1.30). Catalysed by glycerol kinase: 130578935, 130585239.
  1-Acylglycerol => 1-Acyl-sn-glycerol 3-phosphate. ATP + 1-Acylglycerol <=> ADP + 1-Acyl-sn-glycerol 3-phosphate (R02757, EC 2.7.1.94). Catalysed by acylglycerol kinase: AGK (130578407).
  1-Acylglycerol => 1,2-Diacyl-sn-glycerol. Acyl-CoA + 1-Acylglycerol <=> CoA + 1,2-Diacyl-sn-glycerol (R03755, EC 2.3.1.22). Catalysed by 2-acylglycerol O-acyltransferase 2: MOGAT2 (130579879); 2-acylglycerol O-acyltransferase 1: MOGAT1 (130585400).
  1,2-Diacyl-sn-glycerol => Phosphatidate. ATP + 1,2-Diacyl-sn-glycerol <=> ADP + Phosphatidate (R02240, EC 2.7.1.107). Catalysed by diacylglycerol kinase (ATP): DGKE (130575133), DGKQ (130577601), DGKB (130577616), DGKZ (130573013), DGKD (130583189), DGKI (130578418), DGKH (130573707), 130578698, 130583929.
  Digalactosyl-diacylglycerol => 1,2-Diacyl-3-beta-D-galactosyl-sn-glycerol. Digalactosyl-diacylglycerol + H2O <=> 1,2-Diacyl-3-beta-D-galactosyl-sn-glycerol + D-Galactose (R04470, EC 3.2.1.22). Catalysed by alpha-galactosidase: GLA (130577307).
  Triacylglycerol => Fatty acid + 1,2-Diacyl-sn-glycerol. Glycerol + Fatty acid <=> Triacylglycerol (R01350, EC 3.1.1.34). Catalysed by lipoprotein lipase: LPL (130584968).
  1-Acylglycerol => 1,2-Diacyl-sn-glycerol. 2,3-Dehydroacyl-CoA + 1-Acylglycerol <=> CoA + 1,2-Diacyl-sn-glycerol (R03756, EC 2.3.1.22). Catalysed by 2-acylglycerol O-acyltransferase 2: MOGAT2; 2-acylglycerol O-acyltransferase 1: MOGAT1.
  Glycerone => Glycerone phosphate. ATP + Glycerone <=> ADP + Glycerone phosphate (R01011, EC 2.7.1.29). Catalysed by triose/dihydroxyacetone kinase / FAD-AMP lyase (cyclizing): TKFC (130580109).
  Glycerol <=> D-Glyceraldehyde. Glycerol + NAD+ <=> D-Glyceraldehyde + NADH + H+ (R01036, EC 1.1.1.21). Catalysed by aldehyde reductase: 130588966, 130588967, 130588968, 130588969, 130588971.
  D-Glyceraldehyde <=> D-Glycerate. D-Glyceraldehyde + NAD+ + H2O <=> D-Glycerate + NADH + H+ (R01752, EC 1.2.1.3). Catalysed by aldehyde dehydrogenase (NAD+): ALDH2 (130580492), ALDH16A1 (130586916), ALDH3A2 (130576933); aldehyde dehydrogenase family 9 member A1: ALDH9A1 (130583591); aldehyde dehydrogenase family 7 member A1: ALDH7A1 (130574509).
  D-Glycerate => 2-Phospho-D-glycerate. D-Glycerate + ATP <=> 2-Phospho-D-glycerate + ADP (R08572, EC 2.7.1.165). Catalysed by glycerate 2-kinase: GLYCTK (130578600).
  Glycerol <=> D-Glyceraldehyde. Glycerol + NADP+ <=> D-Glyceraldehyde + NADPH + H+ (R01041, EC 1.1.1.2, 1.1.1.21). Catalysed by alcohol dehydrogenase (NADP+): AKR1A1 (130589287); aldehyde reductase: 130588966, 130588967, 130588968, 130588969, 130588971.

Name of this pathway: Glycerolipid metabolism - Malurus melanocephalus (red-backed fairy wren)
KEGG pathway mmea00561
Class: Metabolism > Lipid metabolism

[Modules complete in this genome]
  Acylglycerol degradation (M00098)
  Triacylglycerol biosynthesis (M00089)
